Lipoprotein biosynthesis (diacylglyceryl transfer) in Rhodococcus wratislaviensis NBRC 100605

Class: Protein modification. Proteins placed by automatic annotation (unreviewed entries).

Member: phosphatidylglycerol--prolipoprotein diacylglyceryl transferase (EC 2.5.1.145). Genes: lgt (RW1_045_00700, X0R9Y0)
  L-cysteinyl-[prolipoprotein] + a 1,2-diacyl-sn-glycero-3-phospho-(1'-sn-glycerol) = an S-1,2-diacyl-sn-glyceryl-L-cysteinyl-[prolipoprotein] + sn-glycerol 1-phosphate + H(+) [RHEA:56712]
